Pathway: RNA polymerase - Chryseobacterium salivictor
KEGG pathway csal03020
Organism: Chryseobacterium salivictor (Prokaryotes > Bacteria > Bacteroidota > Chryseobacterium)
Projected from a reference pathway through KEGG orthologs, so not all of it need apply to this organism.
Only part of this genome's gene assignments is listed here.
Class: Genetic Information Processing > Transcription

Genes:
* rpoA (NBC122_01225): DNA-directed RNA polymerase subunit alpha [K03040; EC 2.7.7.6]
* rpoB (NBC122_01480): DNA-directed RNA polymerase subunit beta [K03043; EC 2.7.7.6]
* rpoC (NBC122_01481): DNA-directed RNA polymerase subunit beta' [K03046; EC 2.7.7.6]
